Organism: Brassica napus

Inferred computationally, by protein orthology, from the curated rice pathway; names of forms and residue numbers follow that pathway's proteins.

Steps (the source gives no order):

Step 1: Formation of L-Asn catalyzed by asparagine synthase
Inputs: L-Gln + L-Asp + ATP + H2O
Outputs: PPi + L-Glu + L-Asn + AMP
Location: cytosol
Catalysed by: Homologues of asparagine synthetase, asparagine synthase (glutamine-hydrolyzing) activity (EC 6.3.5.4)
Where:
  L-Gln = L-glutamine zwitterion
  L-Asp = L-aspartate(1-)
  L-Glu = L-glutamate(1-)
  L-Asn = L-asparagine zwitterion
  Homologues of asparagine synthetase = any of GSBRNA2T00129743001, LOC106348011, GSBRNA2T00134622001, LOC106433510
Follows, from another pathway: Aspartate aminotransferase

Step 2: Aspartate--ammonia ligase
Inputs: L-Asp + NH3 + ATP
Outputs: PPi + L-Asn + AMP
Location: cytosol
Catalysed by: Homologues of asparagine synthetase, aspartate-ammonia ligase activity (EC 6.3.1.1)

Participating genes (4): GSBRNA2T00129743001, GSBRNA2T00134622001, LOC106348011, LOC106433510

Name of the pathway: Asparagine biosynthesis III
Plant Reactome R-BNA-1119354; GO: L-asparagine biosynthetic process (GO:0070981)

Part of: Amino acid biosynthesis